Organism: Candidatus Nitrotoga arctica 6680, genome GCF_918378365.1 (Betaproteobacteria); 11 of 16 orthologous groups of one pathway present.

- GltA, Citrate synthase (COG0372; EC 2.3.3.16): MKZ32_RS11530 (WP_239797399.1, 428 aa)
  oxaloacetate + acetyl-CoA + H2O = citrate + CoA + H(+)
- AcnA, Aconitase A (COG1048; EC 4.2.1.3): MKZ32_RS04235 (WP_275584248.1, 959 aa)
  citrate = D-threo-isocitrate
- Icd, Isocitrate dehydrogenase (COG0538; EC 1.1.1.42): MKZ32_RS05055 (WP_239796260.1, 417 aa)
  D-threo-isocitrate + NADP(+) = 2-oxoglutarate + CO2 + NADPH
- LeuB, Isocitrate dehydrogenase (COG0473; EC 1.1.1.42): MKZ32_RS03270 (WP_239795954.1, 361 aa)
  D-threo-isocitrate + NADP(+) = 2-oxoglutarate + CO2 + NADPH
- SucA, 2-oxoglutarate dehydrogenase complex, dehydrogenase (E1) component (COG0567; EC 1.2.4.2): MKZ32_RS11525 (WP_239797398.1, 962 aa)
  N(6)-[(R)-lipoyl]-L-lysyl-[protein] + 2-oxoglutarate + H(+) = N(6)-[(R)-S(8)-succinyldihydrolipoyl]-L-lysyl-[protein] + CO2
- SucD, Succinyl-CoA synthetase, alpha subunit (COG0074; EC 6.2.1.5): MKZ32_RS02210 (WP_239795776.1, 292 aa), MKZ32_RS02730 (WP_239795861.1, 290 aa)
  succinate + ATP + CoA = succinyl-CoA + ADP + phosphate
- SucC, Succinyl-CoA synthetase, beta subunit (COG0045; EC 6.2.1.5): MKZ32_RS02215 (WP_239795777.1, 388 aa), MKZ32_RS02735 (WP_239795862.1, 400 aa)
  succinate + ATP + CoA = succinyl-CoA + ADP + phosphate
- SdhA, Succinate dehydrogenase, flavoprotein subunit (COG1053; EC 1.3.5.1): MKZ32_RS11550 (WP_239797403.1, 587 aa)
  a quinone + succinate = fumarate + a quinol
- SdhB/FrdB, Succinate dehydrogenase, Fe-S protein subunit (COG0479; EC 1.3.5.1): MKZ32_RS11540 (WP_239797401.1, 231 aa)
  a quinone + succinate = fumarate + a quinol
- FumC, Fumarase hydratase, class II (COG0114; EC 4.2.1.2): MKZ32_RS07600 (WP_239796729.1, 460 aa)
  (S)-malate = fumarate + H2O
- Mdh, Malate dehydrogenase (COG0039; EC 1.1.1.37): MKZ32_RS10540 (WP_239797226.1, 327 aa), MKZ32_RS12360 (WP_239797545.1, 314 aa)
  (S)-malate + NAD(+) = oxaloacetate + NADH + H(+)
Not found in this genome: AcnB (COG1049), IcdM (COG2838), TtdA (COG1951), FumA (COG1838), AllD (COG2055)

Pathway or system: TCA cycle.
